IMP biosynthesis via de novo pathway in Pantoea wallisii

Class: Purine metabolism. Proteins placed by automatic annotation (unreviewed entries).

Sub-pathway: IMP from 5-formamido-1-(5-phospho-D-ribosyl)imidazole-4-carboxamide
Step 1 of 1: IMP cyclohydrolase (EC 3.5.4.10); phosphoribosylaminoimidazolecarboxamide formyltransferase (EC 2.1.2.3). Genes: purH (HA48_18645, A0A1X1CZL1)
  IMP + H2O = 5-formamido-1-(5-phospho-D-ribosyl)imidazole-4-carboxamide [RHEA:18445]
  (6R)-10-formyltetrahydrofolate + 5-amino-1-(5-phospho-beta-D-ribosyl)imidazole-4-carboxamide = 5-formamido-1-(5-phospho-D-ribosyl)imidazole-4-carboxamide + (6S)-5,6,7,8-tetrahydrofolate [RHEA:22192]

Sub-pathway: N(1)-(5-phospho-D-ribosyl)glycinamide from 5-phospho-alpha-D-ribose 1-diphosphate
Step 1 of 2: amidophosphoribosyltransferase (EC 2.4.2.14). Genes: purF (HA48_12000, A0A1X1D8J9)
  5-phospho-beta-D-ribosylamine + L-glutamate + diphosphate = 5-phospho-alpha-D-ribose 1-diphosphate + L-glutamine + H2O [RHEA:14905]
Step 2 of 2: phosphoribosylamine--glycine ligase (EC 6.3.4.13). Genes: purD (HA48_18650, A0A1X1CZM4)
  5-phospho-beta-D-ribosylamine + glycine + ATP = N(1)-(5-phospho-beta-D-ribosyl)glycinamide + ADP + phosphate + H(+) [RHEA:17453]

Sub-pathway: N(2)-formyl-N(1)-(5-phospho-D-ribosyl)glycinamide from N(1)-(5-phospho-D-ribosyl)glycinamide (10-formyl THF route)
Step 1 of 1: phosphoribosylglycinamide formyltransferase 1 (EC 2.1.2.2). Genes: purN (HA48_17390, A0A1X1D1W8)
  N(1)-(5-phospho-beta-D-ribosyl)glycinamide + (6R)-10-formyltetrahydrofolate = N(2)-formyl-N(1)-(5-phospho-beta-D-ribosyl)glycinamide + (6S)-5,6,7,8-tetrahydrofolate + H(+) [RHEA:15053]

Sub-pathway: N(2)-formyl-N(1)-(5-phospho-D-ribosyl)glycinamide from N(1)-(5-phospho-D-ribosyl)glycinamide (formate route)
Step 1 of 1: phosphoribosylglycinamide formyltransferase 2 (EC 6.3.1.21). Genes: purT (HA48_00995, A0A1X1DEC0)
  N(1)-(5-phospho-beta-D-ribosyl)glycinamide + formate + ATP = N(2)-formyl-N(1)-(5-phospho-beta-D-ribosyl)glycinamide + ADP + phosphate + H(+) [RHEA:24829]

Sub-pathway: 5-amino-1-(5-phospho-D-ribosyl)imidazole from N(2)-formyl-N(1)-(5-phospho-D-ribosyl)glycinamide
Step 1 of 2: phosphoribosylformylglycinamidine synthase (EC 6.3.5.3). Genes: purL (HA48_16160, A0A1X1D3V0)
  N(2)-formyl-N(1)-(5-phospho-beta-D-ribosyl)glycinamide + L-glutamine + ATP + H2O = 2-formamido-N(1)-(5-O-phospho-beta-D-ribosyl)acetamidine + L-glutamate + ADP + phosphate + H(+) [RHEA:17129]

Sub-pathway: 5-amino-1-(5-phospho-D-ribosyl)imidazole-4-carboxylate from 5-amino-1-(5-phospho-D-ribosyl)imidazole (N5-CAIR route)
Step 1 of 2: 5-(carboxyamino)imidazole ribonucleotide synthase (EC 6.3.4.18). Genes: purK (HA48_09905, A0A1X1D9L0)
  5-amino-1-(5-phospho-beta-D-ribosyl)imidazole + hydrogencarbonate + ATP = 5-carboxyamino-1-(5-phospho-D-ribosyl)imidazole + ADP + phosphate + 2 H(+) [RHEA:19317]
Step 2 of 2: 5-(carboxyamino)imidazole ribonucleotide mutase (EC 5.4.99.18). Genes: purE (HA48_09900, A0A1X1D9R6)
  5-carboxyamino-1-(5-phospho-D-ribosyl)imidazole + H(+) = 5-amino-1-(5-phospho-D-ribosyl)imidazole-4-carboxylate [RHEA:13193]

Sub-pathway: 5-amino-1-(5-phospho-D-ribosyl)imidazole-4-carboxamide from 5-amino-1-(5-phospho-D-ribosyl)imidazole-4-carboxylate
Step 1 of 2: phosphoribosylaminoimidazolesuccinocarboxamide synthase (EC 6.3.2.6). Genes: purC (HA48_17460, A0A1X1D272)
  5-amino-1-(5-phospho-D-ribosyl)imidazole-4-carboxylate + L-aspartate + ATP = (2S)-2-[5-amino-1-(5-phospho-beta-D-ribosyl)imidazole-4-carboxamido]succinate + ADP + phosphate + 2 H(+) [RHEA:22628]
Step 2 of 2: adenylosuccinate lyase (EC 4.3.2.2). Genes: HA48_18405 (A0A1X1D056)
  (2S)-2-[5-amino-1-(5-phospho-beta-D-ribosyl)imidazole-4-carboxamido]succinate = 5-amino-1-(5-phospho-beta-D-ribosyl)imidazole-4-carboxamide + fumarate [RHEA:23920]
  N(6)-(1,2-dicarboxyethyl)-AMP = fumarate + AMP [RHEA:16853]

Sub-pathway: formate from 10-formyl-5,6,7,8-tetrahydrofolate
Step 1 of 1: formyltetrahydrofolate deformylase (EC 3.5.1.10). Genes: purU (HA48_06965, A0A1X1DBX3)
  (6R)-10-formyltetrahydrofolate + H2O = (6S)-5,6,7,8-tetrahydrofolate + formate + H(+) [RHEA:19833]
